A KEGG organism pathway
Organism: Vitis vinifera (wine grape) (Eukaryotes > Plants > Eudicots > Grape family)
Genes are placed on KEGG's reference pathway by orthology. The organism may not use every step.

Reactions:
  trans,trans-Farnesyl diphosphate => Presqualene diphosphate. 2 trans,trans-Farnesyl diphosphate <=> Diphosphate + Presqualene diphosphate (R00702, EC 2.5.1.21). Catalysed by farnesyl-diphosphate farnesyltransferase: 100265798.
  Presqualene diphosphate => Squalene. Presqualene diphosphate + NADPH + H+ <=> Diphosphate + Squalene + NADP+ (R02872, EC 2.5.1.21). Catalysed by farnesyl-diphosphate farnesyltransferase: 100265798.
  Squalene => (S)-2,3-Epoxysqualene. Squalene + Oxygen + [Reduced NADPH---hemoprotein reductase] <=> (S)-2,3-Epoxysqualene + [Oxidized NADPH---hemoprotein reductase] + H2O (R02874, EC 1.14.14.17). Catalysed by squalene monooxygenase: 100254037, 100260031, 100265235, 100854014.
  (S)-2,3-Epoxysqualene <=> Lupeol (R06466, EC 5.4.99.41). Catalysed by lupeol synthase: 100241546.
  (S)-2,3-Epoxysqualene <=> beta-Amyrin (R06469, EC 5.4.99.39). Catalysed by beta-amyrin synthase: 100246387, 100249623, 100251248, 100251443, 100252187, 100254746, 100256581, 100259856, 100261496, 100265044.
  trans,trans-Farnesyl diphosphate => (-)-Germacrene D. trans,trans-Farnesyl diphosphate <=> (-)-Germacrene D + Diphosphate (R07648, EC 4.2.3.75). Catalysed by (-)-germacrene D synthase: 100232954, 100241381, 100241480, 100241877, 100243606, 100252140, 100255553, 100257265, 100258596, 100260629, 100260714, 100261959, 100261963, 100264159, 100267551.
  trans,trans-Farnesyl diphosphate => Nerolidol. trans,trans-Farnesyl diphosphate + H2O <=> Nerolidol + Diphosphate (R08374, EC 4.2.3.48). Catalysed by (3S,6E)-nerolidol synthase: 100244313, 100266449, 100267150, 100852527, 100852561, 100852776, 100853562, 100853639, 100854680, 100854809, 132252611.
  trans,trans-Farnesyl diphosphate => (+)-Valencene. trans,trans-Farnesyl diphosphate <=> (+)-Valencene + Diphosphate (R08691, EC 4.2.3.73). Catalysed by valencene/7-epi-alpha-selinene synthase: VALCS (100232955), 100246608, 100249970, 100256880, 100260112, GERA (100260210), 100263746, 100267137, 100267145.
  trans,trans-Farnesyl diphosphate => alpha-Farnesene. trans,trans-Farnesyl diphosphate <=> alpha-Farnesene + Diphosphate (R08696, EC 4.2.3.46). Catalysed by alpha-farnesene synthase: 100240859.
  (2E,6E)-Farnesol => 2-trans,6-trans-Farnesal. (2E,6E)-Farnesol + NAD+ <=> 2-trans,6-trans-Farnesal + NADH + H+ (R10412, EC 1.1.1.354). Catalysed by NAD+-dependent farnesol dehydrogenase: 100266013.
  trans,trans-Farnesyl diphosphate => 7-epi-alpha-Selinene. trans,trans-Farnesyl diphosphate <=> 7-epi-alpha-Selinene + Diphosphate (R09886, EC 4.2.3.86). Catalysed by valencene/7-epi-alpha-selinene synthase: VALCS, 100246608, 100249970, 100256880, 100260112, GERA, 100263746, 100267137, 100267145.

The pathway described above: Sesquiterpenoid and triterpenoid biosynthesis - Vitis vinifera (wine grape)
KEGG pathway vvi00909
Class: Metabolism > Metabolism of terpenoids and polyketides

Sesquiterpenoids (C15 terpenoids) are a group of terpenoids consisting of three isoprene units. They are derive from farnesyl diphosphate (FPP) and can be cyclized to produce various skeletal structures. Sesquiterpenoid biosynthesis begins with the loss of diphosphate from FPP under the action of sesquiterpene synthesis enzymes, generating an allylic cation that is highly susceptible to intramolecular attacks. Cyclization of the farnesyl cation may take place onto either of the remaining double bonds with the result that 6-, 10-, or 11-membered rings may be formed. Many sesquiterpenoids have been isolated from plants, fungi, marine organisms, and Streptomyces species. This map shows a few examples of acyclic and cyclic sesquiterpenoids.
